C5-Branched dibasic acid metabolism - Pseudofrankia inefficax
KEGG pathway fri00660
Organism: Pseudofrankia inefficax (Prokaryotes > Bacteria > Actinomycetota > Pseudofrankia)
Derived from the reference map by orthology, which does not show that the pathway is active here.
Class: Metabolism > Carbohydrate metabolism

Isoleucine biosynthesis, pyruvate => 2-oxobutanoate (module M00535, partly present)
Step 1: Pyruvate => (R)-2-Methylmalate. Reaction R07399. No gene is listed for this step.
Step 2: (R)-2-Methylmalate <=> 2-Methylmaleate. (R)-2-Methylmalate <=> 2-Methylmaleate + H2O (R03896, EC 4.2.1.35). Catalysed by 3-isopropylmalate/(R)-2-methylmalate dehydratase large subunit: FraEuI1c_1036; 3-isopropylmalate/(R)-2-methylmalate dehydratase small subunit: FraEuI1c_1037.
Step 3: 2-Methylmaleate <=> D-erythro-3-Methylmalate. 2-Methylmaleate + H2O <=> D-erythro-3-Methylmalate (R03898, EC 4.2.1.35). Catalysed by 3-isopropylmalate/(R)-2-methylmalate dehydratase large subunit: FraEuI1c_1036; 3-isopropylmalate/(R)-2-methylmalate dehydratase small subunit: FraEuI1c_1037.
Step 4: D-erythro-3-Methylmalate <=> 2-Oxobutanoate. 2-Oxobutanoate + CO2 + NADH + H+ <=> D-erythro-3-Methylmalate + NAD+ (R00994, EC 1.1.1.85). Catalysed by 3-isopropylmalate dehydrogenase: FraEuI1c_1023.

Further reactions
- Pyruvate => (S)-2-Acetolactate. (S)-2-Acetolactate + CO2 <=> 2 Pyruvate (R00226, EC 2.2.1.6). Catalysed by acetolactate synthase I/II/III large subunit: FraEuI1c_1019, FraEuI1c_3822, FraEuI1c_4422, FraEuI1c_5548; acetolactate synthase I/III small subunit: FraEuI1c_1018.
- Itaconate <=> Itaconyl-CoA. ATP + Itaconate + CoA <=> ADP + Orthophosphate + Itaconyl-CoA (R02404, EC 6.2.1.5). Catalysed by succinyl-CoA synthetase alpha subunit: FraEuI1c_6160; succinyl-CoA synthetase beta subunit: FraEuI1c_6161.
- Itaconyl-CoA <=> Itaconate. Succinyl-CoA + Itaconate <=> Succinate + Itaconyl-CoA (R02407, EC 2.8.3.-). Catalysed by itaconate CoA-transferase: FraEuI1c_4067, FraEuI1c_5266.
- (S)-2-Methylmalate <=> (3S)-Citramalyl-CoA. Succinyl-CoA + (S)-2-Methylmalate <=> Succinate + (3S)-Citramalyl-CoA (R03154, EC 2.8.3.22). Catalysed by itaconate CoA-transferase: FraEuI1c_4067, FraEuI1c_5266.
